Protoheme biosynthesis in Ralstonia insidiosa

Class: Porphyrin-containing compound metabolism. Proteins placed by automatic annotation (unreviewed entries).

Sub-pathway: protoheme from protoporphyrin-IX
Step 1 of 1: protoporphyrin ferrochelatase (EC 4.98.1.1); coproporphyrin ferrochelatase (EC 4.99.1.9). Genes: hemH (A9Y76_13820, A0A191ZZJ2)
  heme b + 2 H(+) = protoporphyrin IX + Fe(2+) [RHEA:22584]
  Fe-coproporphyrin III + 2 H(+) = coproporphyrin III + Fe(2+) [RHEA:49572]

Not placed at a step:
Other members. Genes: A9Y76_12580 (A0A191ZYX3)
